1-deoxy-D-xylulose 5-phosphate biosynthesis in Streptomyces dangxiongensis

Class: Metabolic intermediate biosynthesis. Proteins placed by automatic annotation (unreviewed entries).

Sub-pathway: 1-deoxy-D-xylulose 5-phosphate from D-glyceraldehyde 3-phosphate and pyruvate
Step 1 of 1: 1-deoxy-D-xylulose-5-phosphate synthase (EC 2.2.1.7). Genes: dxs (D9753_07875, A0A3G2J990), dxs (D9753_05100, A0A3G2JFD7), dxs (D9753_11185, A0A3G2JQU6)
  D-glyceraldehyde 3-phosphate + pyruvate + H(+) = 1-deoxy-D-xylulose 5-phosphate + CO2 [RHEA:12605]
